# Secondary metabolism > terpenoids > carotenoid biosynthesis > carotenes

Organism: Manihot esculenta
Source: MapMan bin assignment (MapMan store resource 540)

Secondary metabolism > terpenoids > carotenoid biosynthesis > carotenes > phytoene synthase (PSY) (3):
LOC110600132, LOC110609953, LOC110612390

Secondary metabolism > terpenoids > carotenoid biosynthesis > carotenes > phytoene desaturase (PDS) (1):
LOC110615521

Secondary metabolism > terpenoids > carotenoid biosynthesis > carotenes > zeta-carotene isomerase (Z-ISO) (1):
LOC110627983

Secondary metabolism > terpenoids > carotenoid biosynthesis > carotenes > zeta-carotene desaturase (ZDS) (1):
- LOC110620945 (zeta-carotene desaturase, chloroplastic/chromoplastic)

Secondary metabolism > terpenoids > carotenoid biosynthesis > carotenes > lycopene epsilon cyclase (LCY-e) (1):
- LOC110603501 (lycopene epsilon cyclase, chloroplastic)

Secondary metabolism > terpenoids > carotenoid biosynthesis > carotenes > lycopene beta cyclase (LCY-b) (2):
LOC110623049, LOC110626113

Secondary metabolism > terpenoids > carotenoid biosynthesis > carotenes > carotenoid isomerase (CrtISO) (1):
LOC110620243

Identifier: 9.1.6.1
Parent bin: Secondary metabolism > terpenoids > carotenoid biosynthesis
Child terms with annotated genes: Secondary metabolism > terpenoids > carotenoid biosynthesis > carotenes > phytoene synthase (PSY) (3); Secondary metabolism > terpenoids > carotenoid biosynthesis > carotenes > phytoene desaturase (PDS) (1); Secondary metabolism > terpenoids > carotenoid biosynthesis > carotenes > zeta-carotene isomerase (Z-ISO) (1); Secondary metabolism > terpenoids > carotenoid biosynthesis > carotenes > zeta-carotene desaturase (ZDS) (1); Secondary metabolism > terpenoids > carotenoid biosynthesis > carotenes > lycopene epsilon cyclase (LCY-e) (1); Secondary metabolism > terpenoids > carotenoid biosynthesis > carotenes > lycopene beta cyclase (LCY-b) (2); Secondary metabolism > terpenoids > carotenoid biosynthesis > carotenes > carotenoid isomerase (CrtISO) (1)
